One subsystem of EMBL GEMs Acetobacter aceti TMW2 1153, a genome-scale metabolic model of Acetobacter aceti TMW2 1153: 37 reactions and 13 genes.
The model file names no subsystems; reactions are grouped by the subsystem or pathway that their identifiers have in BiGG, VMH, KEGG or MetaCyc, so a group may be only a fragment of its pathway.

reaction | equation | compartment | EC | gene rule | PMID
Acyl-CoA dehydrogenase (hexanoyl-CoA) | Flavin adenine dinucleotide oxidized + Hexanoyl-CoA (n-C6:0CoA) ⇌ Flavin adenine dinucleotide reduced + Trans-Hex-2-enoyl-CoA | cytosol | 1.3.99.3 | - | -
3-hydroxyacyl-CoA dehydratase (3-hydroxyhexanoyl-CoA) | (S)-3-Hydroxyhexanoyl-CoA ⇌ H2O + Trans-Hex-2-enoyl-CoA | cytosol | 4.2.1.74 | WP_077813892.1 | -
Acyl-CoA dehydrogenase (dodecanoyl-CoA) | Dodecanoyl-CoA (n-C12:0CoA) + Flavin adenine dinucleotide oxidized → Trans-Dodec-2-enoyl-CoA + Flavin adenine dinucleotide reduced | cytosol | 1.3.99.3 | - | -
3-hydroxyacyl-CoA dehydratase (3-hydroxydodecanoyl-CoA) | (S)-3-Hydroxydodecanoyl-CoA ⇌ Trans-Dodec-2-enoyl-CoA + H2O | cytosol | 4.2.1.74 | WP_077813892.1 | -
3-cis-2-trans-enoyl-CoA isomerase | Tetradecenoyl-CoA (n-C14:1CoA) ⇌ Trans-Tetradec-2-enoyl-CoA | cytosol | 5.3.3.8 | WP_077812157.1 or WP_077813892.1 | -
3-hydroxyacyl-CoA dehydratase (3-hydroxytetradecanoyl-CoA) | (S)-3-Hydroxytetradecanoyl-CoA ⇌ H2O + Trans-Tetradec-2-enoyl-CoA | cytosol | 4.2.1.74 | WP_077813892.1 | -
3-cis-2-trans-enoyl-CoA isomerase | Hexadecenoyl-CoA (n-C16:1CoA) ⇌ Trans-Hexadec-2-enoyl-CoA | cytosol | 5.3.3.8 | WP_077812157.1 or WP_077813892.1 | -
3-hydroxyacyl-CoA dehydratase (3-hydroxyhexadecanoyl-CoA) | (S)-3-Hydroxyhexadecanoyl-CoA ⇌ H2O + Trans-Hexadec-2-enoyl-CoA | cytosol | 4.2.1.74 | WP_077813892.1 | -
3-cis-2-trans-enoyl-CoA isomerase | Octadecenoyl-CoA (n-C18:1CoA) ⇌ Trans-Octadec-2-enoyl-CoA | cytosol | 5.3.3.8 | WP_077812157.1 or WP_077813892.1 | -
3-hydroxyacyl-CoA dehydratase (3-hydroxyoctadecanoyl-CoA) | (S)-3-Hydroxyoctadecanoyl-CoA ⇌ H2O + Trans-Octadec-2-enoyl-CoA | cytosol | 4.2.1.134 | WP_077813892.1 | -
Acetyl-CoA C-acyltransferase (butanoyl-CoA) (r) | Acetyl-CoA + Butanoyl-CoA ⇌ 3-Oxohexanoyl-CoA + Coenzyme A | cytosol | 2.3.1.9 | - | -
3-hydroxyacyl-CoA dehydrogenase (3-oxohexanoyl-CoA) | 3-Oxohexanoyl-CoA + H+ + Nicotinamide adenine dinucleotide - reduced ⇌ (S)-3-Hydroxyhexanoyl-CoA + Nicotinamide adenine dinucleotide | cytosol | 1.1.1.35 | WP_077811819.1 | -
3-hydroxyacyl-CoA dehydrogenase (3-oxohexanoyl-CoA) | (S)-3-Hydroxyhexanoyl-CoA + Nicotinamide adenine dinucleotide → 3-Oxohexanoyl-CoA + H+ + Nicotinamide adenine dinucleotide - reduced | cytosol | 1.1.1.35 | WP_077812157.1 | -
Acetyl-CoA acyltransferase (hexadecanoyl-CoA), (r) | 3-Oxooctadecanoyl-CoA + Coenzyme A ⇌ Acetyl-CoA + Palmitoyl-CoA (n-C16:0CoA) | cytosol | - | - | -
Acetyl-CoA carboxylase | Acetyl-CoA + ATP + Bicarbonate → ADP + H+ + Malonyl-CoA + Phosphate | cytosol | 6.4.1.2 | (WP_077811692.1 and WP_077812132.1 and WP_077812900.1 and WP_077814245.1) or (WP_077811692.1 and WP_077812900.1 and WP_077813834.1 and WP_077814245.1) | -
Malonyl-CoA-ACP transacylase | Acyl carrier protein + Malonyl-CoA ⇌ Coenzyme A + Malonyl-[acyl-carrier protein] | cytosol | 2.3.1.86 | WP_077812492.1 or (WP_010666873.1 and WP_077812492.1) | -
Beta-ketoacyl-ACP synthase | Acetyl-ACP + H+ + Malonyl-[acyl-carrier protein] → Acyl carrier protein + Acetoacetyl-ACP + CO2 | cytosol | 2.3.1.86 | WP_077812494.1 or WP_077813761.1 | -
Acetyl-CoA ACP transacylase | Acyl carrier protein + Acetyl-CoA ⇌ Acetyl-ACP + Coenzyme A | cytosol | 2.3.1.86 | WP_077812494.1 or WP_077813761.1 or (WP_010666873.1 and WP_077813761.1) | -
Beta-ketoacyl-ACP synthase (2) | Acetyl-CoA + H+ + Malonyl-[acyl-carrier protein] → Acetoacetyl-ACP + CO2 + Coenzyme A | cytosol | 2.3.1.180 | WP_077812494.1 or WP_077813761.1 | -
3-hydroxy-myristoyl-ACP synthesis | Dodecanoyl-ACP (n-C12:0ACP) + 2 H+ + Malonyl-[acyl-carrier protein] + Nicotinamide adenine dinucleotide phosphate - reduced → (R)-3-Hydroxytetradecanoyl-[acyl-carrier protein] + Acyl carrier protein + CO2 + Nicotinamide adenine dinucleotide phosphate | cytosol | - | WP_077812493.1 and WP_077812494.1 | -
Malonyl-ACP decarboxylase | H+ + Malonyl-[acyl-carrier protein] → Acetyl-ACP + CO2 | cytosol | 4.1.1.87 | WP_077812494.1 or WP_077813761.1 | -
3-hydroxyacyl-CoA dehydratase (3-hydroxybutanoyl-CoA) | (S)-3-Hydroxybutanoyl-CoA ⇌ Crotonoyl-CoA + H2O | cytosol | 4.2.1.55 | WP_077813892.1 | -
3-hydroxyacyl-CoA dehydratase (3-hydroxydecanoyl-CoA) | (S)-3-Hydroxydecanoyl-CoA ⇌ Trans-Dec-2-enoyl-CoA + H2O | cytosol | 4.2.1.74 | WP_077813892.1 | -
3-hydroxyacyl-CoA dehydrogenase (acetoacetyl-CoA) | Acetoacetyl-CoA + H+ + Nicotinamide adenine dinucleotide - reduced ⇌ (S)-3-Hydroxybutanoyl-CoA + Nicotinamide adenine dinucleotide | cytosol | 1.1.1.35 | WP_077811819.1 | -
3-hydroxyacyl-CoA dehydrogenase (acetoacetyl-CoA) | (S)-3-Hydroxybutanoyl-CoA + Nicotinamide adenine dinucleotide → Acetoacetyl-CoA + H+ + Nicotinamide adenine dinucleotide - reduced | cytosol | 1.1.1.35 | WP_077812157.1 | -
3-hydroxyacyl-CoA dehydrogenase (3-oxooctanoyl-CoA) | 3-Oxooctanoyl-CoA + H+ + Nicotinamide adenine dinucleotide - reduced ⇌ (S)-3-Hydroxyoctanoyl-CoA + Nicotinamide adenine dinucleotide | cytosol | 1.1.1.35 | WP_077811819.1 | -
3-hydroxyacyl-CoA dehydrogenase (3-oxooctanoyl-CoA) | (S)-3-Hydroxyoctanoyl-CoA + Nicotinamide adenine dinucleotide → 3-Oxooctanoyl-CoA + H+ + Nicotinamide adenine dinucleotide - reduced | cytosol | 1.1.1.35 | WP_077812157.1 | -
3-hydroxyacyl-CoA dehydrogenase (3-oxodecanoyl-CoA) | 3-Oxodecanoyl-CoA + H+ + Nicotinamide adenine dinucleotide - reduced ⇌ (S)-3-Hydroxydecanoyl-CoA + Nicotinamide adenine dinucleotide | cytosol | 1.1.1.35 | WP_077811819.1 | -
3-hydroxyacyl-CoA dehydrogenase (3-oxodecanoyl-CoA) | (S)-3-Hydroxydecanoyl-CoA + Nicotinamide adenine dinucleotide → 3-Oxodecanoyl-CoA + H+ + Nicotinamide adenine dinucleotide - reduced | cytosol | 1.1.1.35 | WP_077812157.1 | -
3-hydroxyacyl-CoA dehydrogenase (3-oxododecanoyl-CoA) | 3-Oxododecanoyl-CoA + H+ + Nicotinamide adenine dinucleotide - reduced ⇌ (S)-3-Hydroxydodecanoyl-CoA + Nicotinamide adenine dinucleotide | cytosol | 1.1.1.35 | WP_077811819.1 | -
3-hydroxyacyl-CoA dehydrogenase (3-oxododecanoyl-CoA) | (S)-3-Hydroxydodecanoyl-CoA + Nicotinamide adenine dinucleotide → 3-Oxododecanoyl-CoA + H+ + Nicotinamide adenine dinucleotide - reduced | cytosol | 1.1.1.35 | WP_077812157.1 | -
3-hydroxyacyl-CoA dehydrogenase (3-oxotetradecanoyl-CoA) | 3-Oxotetradecanoyl-CoA + H+ + Nicotinamide adenine dinucleotide - reduced ⇌ (S)-3-Hydroxytetradecanoyl-CoA + Nicotinamide adenine dinucleotide | cytosol | 1.1.1.35 | WP_077811819.1 | -
3-hydroxyacyl-CoA dehydrogenase (3-oxotetradecanoyl-CoA) | (S)-3-Hydroxytetradecanoyl-CoA + Nicotinamide adenine dinucleotide → 3-Oxotetradecanoyl-CoA + H+ + Nicotinamide adenine dinucleotide - reduced | cytosol | 1.1.1.35 | WP_077812157.1 | -
3-hydroxyacyl-CoA dehydrogenase (3-oxohexadecanoyl-CoA) | 3-Oxohexadecanoyl-CoA + H+ + Nicotinamide adenine dinucleotide - reduced ⇌ (S)-3-Hydroxyhexadecanoyl-CoA + Nicotinamide adenine dinucleotide | cytosol | 1.1.1.35 | WP_077811819.1 | -
3-hydroxyacyl-CoA dehydrogenase (3-oxohexadecanoyl-CoA) | (S)-3-Hydroxyhexadecanoyl-CoA + Nicotinamide adenine dinucleotide → 3-Oxohexadecanoyl-CoA + H+ + Nicotinamide adenine dinucleotide - reduced | cytosol | 1.1.1.35 | WP_077812157.1 | -
3-hydroxyacyl-CoA dehydrogenase (3-oxooctadecanoyl-CoA), peroxisomal | 3-Oxooctadecanoyl-CoA + H+ + Nicotinamide adenine dinucleotide - reduced ⇌ (S)-3-Hydroxyoctadecanoyl-CoA + Nicotinamide adenine dinucleotide | cytosol | 1.1.1.35 | WP_077811819.1 | -
3-hydroxyacyl-CoA dehydrogenase (3-oxooctadecanoyl-CoA) | (S)-3-Hydroxyoctadecanoyl-CoA + Nicotinamide adenine dinucleotide → 3-Oxooctadecanoyl-CoA + H+ + Nicotinamide adenine dinucleotide - reduced | cytosol | 1.1.1.35 | WP_077812157.1 | -

Genes: WP_077811692.1, WP_077812132.1, WP_077812900.1, WP_077814245.1, WP_077813834.1, WP_077812494.1, WP_077813761.1, WP_010666873.1, WP_077812157.1, WP_077813892.1, WP_077811819.1, WP_077812493.1, WP_077812492.1

Subsystem: Membrane Lipid Metabolism